UMP biosynthesis via salvage pathway in Vibrio palustris

Class: Pyrimidine metabolism. Proteins placed by automatic annotation (unreviewed entries).

Sub-pathway: UMP from uridine
Step 1 of 1: uridine/cytidine kinase (EC 2.7.1.48). Genes: udk (VPAL9027_00710, A0A1R4B1H6)
  uridine + ATP = UMP + ADP + H(+) [RHEA:16825]
  cytidine + ATP = CMP + ADP + H(+) [RHEA:24674]

Sub-pathway: uracil from uridine (phosphorylase route)
Step 1 of 1: uridine phosphorylase (EC 2.4.2.3); pyrimidine-nucleoside phosphorylase (EC 2.4.2.2). Genes: udp_1 (VPAL9027_00706, A0A1R4B1H1)
  uridine + phosphate = alpha-D-ribose 1-phosphate + uracil [RHEA:24388]

Sub-pathway: UMP from uracil
Step 1 of 1: uracil phosphoribosyltransferase (EC 2.4.2.9). Genes: upp (VPAL9027_00183, A0A1R4B031)
  UMP + diphosphate = 5-phospho-alpha-D-ribose 1-diphosphate + uracil [RHEA:13017]
